Pathway: Purine metabolism - Butyricimonas faecalis
KEGG pathway buy00230
Organism: Butyricimonas faecalis (Prokaryotes > Bacteria > Bacteroidota > Butyricimonas)
Projected from a reference pathway through KEGG orthologs, so not all of it need apply to this organism.
Class: Metabolism > Nucleotide metabolism

De novo purine biosynthesis, PRPP + glutamine => IMP (module M00048, partly present)
1. 5-Phospho-alpha-D-ribose 1-diphosphate + L-Glutamine => 5-Phosphoribosylamine. 5-Phosphoribosylamine + Diphosphate + L-Glutamate <=> L-Glutamine + 5-Phospho-alpha-D-ribose 1-diphosphate + H2O (R01072, EC 2.4.2.14). Catalysed by amidophosphoribosyltransferase: D8S85_07145, D8S85_17805.
2. 5-Phosphoribosylamine => 5'-Phosphoribosylglycinamide. ATP + 5-Phosphoribosylamine + Glycine <=> ADP + Orthophosphate + 5'-Phosphoribosylglycinamide (R04144, EC 6.3.4.13). Catalysed by phosphoribosylamine---glycine ligase: purD (D8S85_09345).
3. 5'-Phosphoribosylglycinamide => 5'-Phosphoribosyl-N-formylglycinamide. 10-Formyltetrahydrofolate + 5'-Phosphoribosylglycinamide <=> Tetrahydrofolate + 5'-Phosphoribosyl-N-formylglycinamide (R04325, EC 2.1.2.2). Catalysed by phosphoribosylglycinamide formyltransferase 1: purN (D8S85_12645).
4. 5'-Phosphoribosyl-N-formylglycinamide => 2-(Formamido)-N1-(5'-phosphoribosyl)acetamidine. ATP + 5'-Phosphoribosyl-N-formylglycinamide + L-Glutamine + H2O <=> ADP + Orthophosphate + 2-(Formamido)-N1-(5'-phosphoribosyl)acetamidine + L-Glutamate (R04463, EC 6.3.5.3). Catalysed by phosphoribosylformylglycinamidine synthase: D8S85_02115.
5. 2-(Formamido)-N1-(5'-phosphoribosyl)acetamidine => Aminoimidazole ribotide. ATP + 2-(Formamido)-N1-(5'-phosphoribosyl)acetamidine <=> ADP + Orthophosphate + Aminoimidazole ribotide (R04208, EC 6.3.3.1). Catalysed by phosphoribosylformylglycinamidine cyclo-ligase: D8S85_09100.
6. Aminoimidazole ribotide => 5-Carboxyamino-1-(5-phospho-D-ribosyl)imidazole. Reaction R07404. No gene is listed for this step.
7. 5-Carboxyamino-1-(5-phospho-D-ribosyl)imidazole <=> 1-(5-Phospho-D-ribosyl)-5-amino-4-imidazolecarboxylate (R07405, EC 5.4.99.18). Catalysed by 5-(carboxyamino)imidazole ribonucleotide mutase: purE (D8S85_20410).
8. 1-(5-Phospho-D-ribosyl)-5-amino-4-imidazolecarboxylate <=> 1-(5'-Phosphoribosyl)-5-amino-4-(N-succinocarboxamide)-imidazole. ATP + 1-(5-Phospho-D-ribosyl)-5-amino-4-imidazolecarboxylate + L-Aspartate <=> ADP + Orthophosphate + 1-(5'-Phosphoribosyl)-5-amino-4-(N-succinocarboxamide)-imidazole (R04591, EC 6.3.2.6). Catalysed by phosphoribosylaminoimidazole-succinocarboxamide synthase: D8S85_05195.
9. 1-(5'-Phosphoribosyl)-5-amino-4-(N-succinocarboxamide)-imidazole <=> 1-(5'-Phosphoribosyl)-5-amino-4-imidazolecarboxamide. 1-(5'-Phosphoribosyl)-5-amino-4-(N-succinocarboxamide)-imidazole <=> Fumarate + 1-(5'-Phosphoribosyl)-5-amino-4-imidazolecarboxamide (R04559, EC 4.3.2.2). Catalysed by adenylosuccinate lyase: D8S85_04740.
10. 1-(5'-Phosphoribosyl)-5-amino-4-imidazolecarboxamide => 1-(5'-Phosphoribosyl)-5-formamido-4-imidazolecarboxamide. 10-Formyltetrahydrofolate + 1-(5'-Phosphoribosyl)-5-amino-4-imidazolecarboxamide <=> Tetrahydrofolate + 1-(5'-Phosphoribosyl)-5-formamido-4-imidazolecarboxamide (R04560, EC 2.1.2.3). Catalysed by phosphoribosylaminoimidazolecarboxamide formyltransferase / IMP cyclohydrolase: purH (D8S85_02335).
11. 1-(5'-Phosphoribosyl)-5-formamido-4-imidazolecarboxamide <=> IMP. IMP + H2O <=> 1-(5'-Phosphoribosyl)-5-formamido-4-imidazolecarboxamide (R01127, EC 3.5.4.10). Catalysed by phosphoribosylaminoimidazolecarboxamide formyltransferase / IMP cyclohydrolase: purH.

Guanine ribonucleotide biosynthesis, IMP => GDP,GTP (module M00050, partly present)
1. IMP => Xanthosine 5'-phosphate. IMP + NAD+ + H2O <=> Xanthosine 5'-phosphate + NADH + H+ (R01130, EC 1.1.1.205). Catalysed by IMP dehydrogenase: D8S85_05070.
2. Xanthosine 5'-phosphate => GMP. ATP + Xanthosine 5'-phosphate + Ammonia <=> AMP + Diphosphate + GMP (R01230, EC 6.3.5.2). Catalysed by GMP synthase (glutamine-hydrolysing): D8S85_02520. Alternatively: ATP + Xanthosine 5'-phosphate + L-Glutamine + H2O <=> AMP + Diphosphate + GMP + L-Glutamate (R01231, EC 6.3.5.2). Catalysed by GMP synthase (glutamine-hydrolysing): D8S85_02520.
3. GMP <=> GDP. ATP + GMP <=> ADP + GDP (R00332, EC 2.7.4.8). Catalysed by guanylate kinase: D8S85_14130.
4. GDP <=> GTP. Reaction R00330. No gene is listed for this step.

Adenine ribonucleotide biosynthesis, IMP => ADP,ATP (module M00049, partly present)
1. IMP => N6-(1,2-Dicarboxyethyl)-AMP. GTP + IMP + L-Aspartate <=> GDP + Orthophosphate + N6-(1,2-Dicarboxyethyl)-AMP (R01135, EC 6.3.4.4). Catalysed by adenylosuccinate synthase: D8S85_08100.
2. N6-(1,2-Dicarboxyethyl)-AMP => AMP. N6-(1,2-Dicarboxyethyl)-AMP <=> Fumarate + AMP (R01083, EC 4.3.2.2). Catalysed by adenylosuccinate lyase: D8S85_04740.
3. AMP <=> ADP. ATP + AMP <=> 2 ADP (R00127, EC 2.7.4.3). Catalysed by adenylate kinase: D8S85_02700.
4. ADP <=> ATP. Reaction R00331. No gene is listed for this step.

Guanine ribonucleotide degradation, GMP => Urate (module M00959, partly present)
1. GMP => Guanosine. Reaction R01227. No gene is listed for this step.
2. Guanosine <=> Guanine. Guanosine + Orthophosphate <=> Guanine + alpha-D-Ribose 1-phosphate (R02147, EC 2.4.2.1). Catalysed by purine-nucleoside phosphorylase: D8S85_17890; purine-nucleoside/S-methyl-5'-thioadenosine phosphorylase / adenosine deaminase: pgeF (D8S85_17870).
3. Guanine => Xanthine. Guanine + H2O <=> Xanthine + Ammonia (R01676, EC 3.5.4.3). Catalysed by guanine deaminase: D8S85_01015.
4. Xanthine => Urate. Reaction R02103 or R02107. No gene is listed for this step.

Further reactions
Adenosine => Inosine. Adenosine + H2O <=> Inosine + Ammonia (R01560, EC 3.5.4.4). Catalysed by purine-nucleoside/S-methyl-5'-thioadenosine phosphorylase / adenosine deaminase: pgeF.
Inosine <=> Hypoxanthine. Inosine + Orthophosphate <=> Hypoxanthine + alpha-D-Ribose 1-phosphate (R01863, EC 2.4.2.1). Catalysed by purine-nucleoside phosphorylase: D8S85_17890; purine-nucleoside/S-methyl-5'-thioadenosine phosphorylase / adenosine deaminase: pgeF.
D-Ribose 5-phosphate => 5-Phospho-alpha-D-ribose 1-diphosphate. ATP + D-Ribose 5-phosphate <=> AMP + 5-Phospho-alpha-D-ribose 1-diphosphate (R01049, EC 2.7.6.1). Catalysed by ribose-phosphate pyrophosphokinase: D8S85_13850.
AMP => Adenine. AMP + H2O <=> Adenine + D-Ribose 5-phosphate (R00182, EC 3.2.2.4). Catalysed by AMP nucleosidase: D8S85_08615.
Adenine => Hypoxanthine. Adenine + H2O <=> Hypoxanthine + Ammonia (R01244, EC 3.5.4.2). Catalysed by adenine deaminase: ade (D8S85_13125).
Hypoxanthine => IMP. IMP + Diphosphate <=> Hypoxanthine + 5-Phospho-alpha-D-ribose 1-diphosphate (R01132, EC 2.4.2.8). Catalysed by hypoxanthine phosphoribosyltransferase: D8S85_20415.
Adenine <=> Deoxyadenosine. Deoxyadenosine + Orthophosphate <=> Adenine + 2-Deoxy-D-ribose 1-phosphate (R02557, EC 2.4.2.1). Catalysed by purine-nucleoside phosphorylase: D8S85_17890.
dAMP <=> dADP. ATP + dAMP <=> ADP + dADP (R01547, EC 2.7.4.3). Catalysed by adenylate kinase: D8S85_02700.
Deoxyinosine <=> Hypoxanthine. Deoxyinosine + Orthophosphate <=> Hypoxanthine + 2-Deoxy-D-ribose 1-phosphate (R02748, EC 2.4.2.1). Catalysed by purine-nucleoside phosphorylase: D8S85_17890.
Adenosine <=> Adenine. Adenosine + Orthophosphate <=> Adenine + alpha-D-Ribose 1-phosphate (R01561, EC 2.4.2.1). Catalysed by purine-nucleoside phosphorylase: D8S85_17890; purine-nucleoside/S-methyl-5'-thioadenosine phosphorylase / adenosine deaminase: pgeF.
Xanthine => Xanthosine 5'-phosphate. Xanthosine 5'-phosphate + Diphosphate <=> Xanthine + 5-Phospho-alpha-D-ribose 1-diphosphate (R02142, EC 2.4.2.22, 2.4.2.8). Catalysed by hypoxanthine phosphoribosyltransferase: D8S85_20415; xanthine phosphoribosyltransferase: xpt (D8S85_02120).
Xanthosine <=> Xanthine. Xanthosine + Orthophosphate <=> Xanthine + alpha-D-Ribose 1-phosphate (R02297, EC 2.4.2.1). Catalysed by purine-nucleoside phosphorylase: D8S85_17890.
Carbamoyl phosphate => HCO3- + Ammonia. ATP + Ammonia + HCO3- <=> ADP + Carbamoyl phosphate + H2O (R00150, EC 2.7.2.2). Catalysed by carbamate kinase: D8S85_18560.
ADP => dADP. dADP + Thioredoxin disulfide + H2O <=> Thioredoxin + ADP (R02017, EC 1.17.4.1). Catalysed by ribonucleoside-diphosphate reductase alpha chain: D8S85_14625.
ATP => dATP. ATP + Formate <=> dATP + CO2 + H2O (R11634, EC 1.1.98.6). Catalysed by ribonucleoside-triphosphate reductase (formate): D8S85_11150.
Guanine => GMP. GMP + Diphosphate <=> Guanine + 5-Phospho-alpha-D-ribose 1-diphosphate (R01229, EC 2.4.2.22, 2.4.2.8). Catalysed by hypoxanthine phosphoribosyltransferase: D8S85_20415; xanthine phosphoribosyltransferase: xpt.
GDP => dGDP. dGDP + Thioredoxin disulfide + H2O <=> GDP + Thioredoxin (R02019, EC 1.17.4.1). Catalysed by ribonucleoside-diphosphate reductase alpha chain: D8S85_14625.
dGTP => dGMP. dGTP + H2O <=> dGMP + Diphosphate (R01855, EC 3.6.1.-). Catalysed by XTP/dITP diphosphohydrolase: D8S85_14285.
dGMP <=> dGDP. ATP + dGMP <=> ADP + dGDP (R02090, EC 2.7.4.8). Catalysed by guanylate kinase: D8S85_14130.
N6-Succino-2-amino-2'-deoxyadenylate => dZMP. N6-Succino-2-amino-2'-deoxyadenylate <=> dZMP + Fumarate (R12851, EC 4.3.2.2). Catalysed by adenylosuccinate lyase: D8S85_04740.
dZMP => dZDP. dZMP + ATP <=> dZDP + ADP (R12852, EC 2.7.4.8). Catalysed by guanylate kinase: D8S85_14130.
Deoxyguanosine <=> Guanine. Deoxyguanosine + Orthophosphate <=> Guanine + 2-Deoxy-D-ribose 1-phosphate (R01969, EC 2.4.2.1). Catalysed by purine-nucleoside phosphorylase: D8S85_17890.
dGTP => Deoxyguanosine. dGTP + H2O <=> Deoxyguanosine + Triphosphate (R01856, EC 3.1.5.1). Catalysed by dGTPase: D8S85_08330.
GTP => Guanosine 3'-diphosphate 5'-triphosphate. ATP + GTP <=> AMP + Guanosine 3'-diphosphate 5'-triphosphate (R00429, EC 2.7.6.5). Catalysed by GTP diphosphokinase / guanosine-3',5'-bis(diphosphate) 3'-diphosphatase: D8S85_07310, D8S85_08110; GTP pyrophosphokinase: D8S85_11455.
Guanosine 3',5'-bis(diphosphate) <=> GDP. Guanosine 3',5'-bis(diphosphate) + H2O <=> GDP + Diphosphate (R00336, EC 3.1.7.2). Catalysed by GTP diphosphokinase / guanosine-3',5'-bis(diphosphate) 3'-diphosphatase: D8S85_07310, D8S85_08110.
GTP => dGTP. GTP + Formate <=> dGTP + CO2 + H2O (R11633, EC 1.1.98.6). Catalysed by ribonucleoside-triphosphate reductase (formate): D8S85_11150.
ITP => IMP. ITP + H2O <=> IMP + Diphosphate (R00720, EC 3.6.1.66). Catalysed by XTP/dITP diphosphohydrolase: D8S85_14285.
alpha-D-Ribose 1-phosphate <=> D-Ribose 5-phosphate (R01057, EC 5.4.2.2). Catalysed by phosphoglucomutase: D8S85_09840.
XTP => Xanthosine 5'-phosphate. XTP + H2O <=> Xanthosine 5'-phosphate + Diphosphate (R02720, EC 3.6.1.66). Catalysed by XTP/dITP diphosphohydrolase: D8S85_14285.
dITP => 2'-Deoxyinosine 5'-phosphate. dITP + H2O <=> 2'-Deoxyinosine 5'-phosphate + Diphosphate (R03531, EC 3.6.1.66). Catalysed by XTP/dITP diphosphohydrolase: D8S85_14285.

Modules complete in this genome
PRPP biosynthesis, ribose-5P => PRPP (M00005)
